UMP biosynthesis via de novo pathway in Streptomyces argyrophylli

Class: Pyrimidine metabolism. Proteins placed by automatic annotation (unreviewed entries).

Sub-pathway: (S)-dihydroorotate from bicarbonate
Step 1 of 3: carbamoyl-phosphate synthase (glutamine-hydrolyzing) (EC 6.3.5.5); glutaminase (EC 3.5.1.2). Genes: carA (HKX69_28840, A0A6M4PQN7)
  hydrogencarbonate + L-glutamine + 2 ATP + H2O = carbamoyl phosphate + L-glutamate + 2 ADP + phosphate + 2 H(+) [RHEA:18633]
  L-glutamine + H2O = L-glutamate + NH4(+) [RHEA:15889]
Step 1 of 3: carbamoyl-phosphate synthase (glutamine-hydrolyzing) (EC 6.3.5.5); carbamoyl-phosphate synthase (ammonia) (EC 6.3.4.16). Genes: carB (HKX69_28845, A0A6M4PPC4)
  hydrogencarbonate + L-glutamine + 2 ATP + H2O = carbamoyl phosphate + L-glutamate + 2 ADP + phosphate + 2 H(+) [RHEA:18633]
  hydrogencarbonate + NH4(+) + 2 ATP = carbamoyl phosphate + 2 ADP + phosphate + 2 H(+) [RHEA:18029]
Step 2 of 3: aspartate carbamoyltransferase (EC 2.1.3.2). Genes: pyrB (HKX69_28825, A0A6M4PQU6)
  carbamoyl phosphate + L-aspartate = N-carbamoyl-L-aspartate + phosphate + H(+) [RHEA:20013]
Step 3 of 3: dihydroorotase (EC 3.5.2.3). Genes: pyrC (HKX69_28830, A0A6M4PPE3)
  (S)-dihydroorotate + H2O = N-carbamoyl-L-aspartate + H(+) [RHEA:24296]

Sub-pathway: orotate from (S)-dihydroorotate (quinone route)
Step 1 of 1: dihydroorotate dehydrogenase (quinone) (EC 1.3.5.2). Genes: pyrD (HKX69_28850, A0A6M4PQR3)
  (S)-dihydroorotate + a quinone = orotate + a quinol [RHEA:30187]

Sub-pathway: UMP from orotate
Step 1 of 2: orotate phosphoribosyltransferase (EC 2.4.2.10). Genes: pyrE (HKX69_16215, A0A6M4PJ49)
  orotidine 5'-phosphate + diphosphate = orotate + 5-phospho-alpha-D-ribose 1-diphosphate [RHEA:10380]
Step 2 of 2: orotidine-5'-phosphate decarboxylase (EC 4.1.1.23). Genes: pyrF (HKX69_28855, A0A6M4PW87)
  orotidine 5'-phosphate + H(+) = UMP + CO2 [RHEA:11596]
